Molybdopterin biosynthesis in Yoonia litorea

Class: Cofactor biosynthesis. Proteins placed by automatic annotation (unreviewed entries).

Member: molybdopterin synthase (EC 2.8.1.12). Genes: SAMN05444714_3192 (A0A1I6N2L6)
  2 [molybdopterin-synthase sulfur-carrier protein]-C-terminal-Gly-aminoethanethioate + cyclic pyranopterin phosphate + H2O = molybdopterin + 2 [molybdopterin-synthase sulfur-carrier protein]-C-terminal Gly-Gly + 2 H(+) [RHEA:26333]
Member: molybdopterin molybdotransferase (EC 2.10.1.1). Genes: SAMN05444714_0101 (A0A1I6L2Q7), SAMN05444714_1450 (A0A1I6MAL6)
  adenylyl-molybdopterin + molybdate = Mo-molybdopterin + AMP + H(+) [RHEA:35047]
Member: GTP 3',8-cyclase (EC 4.1.99.22). Genes: moaA (SAMN05444714_0853, A0A1I6LSD8)
  GTP + AH2 + S-adenosyl-L-methionine = (8S)-3',8-cyclo-7,8-dihydroguanosine 5'-triphosphate + 5'-deoxyadenosine + L-methionine + A + H(+) [RHEA:49576]
Member: cyclic pyranopterin monophosphate synthase (EC 4.6.1.17). Genes: moaC (SAMN05444714_1449, A0A1I6MAA1)
  (8S)-3',8-cyclo-7,8-dihydroguanosine 5'-triphosphate = cyclic pyranopterin phosphate + diphosphate [RHEA:49580]
Other members. Genes: SAMN05444714_0129 (A0A1I6L3B0), SAMN05444714_1545 (A0A1I6MCW8)
